Organism: Bifidobacterium primatium. Proteins placed by automatic annotation (unreviewed entries).

Sub-pathway: FAD from FMN
Step 1 of 1: FAD synthase (EC 2.7.7.2); riboflavin kinase (EC 2.7.1.26). Genes: CS006_05355 (A0A2M9H9H1)
  FMN + ATP + H(+) = FAD + diphosphate [RHEA:17237]
  riboflavin + ATP = FMN + ADP + H(+) [RHEA:14357]

Pathway: FAD biosynthesis (cofactor biosynthesis) in Bifidobacterium primatium.
